One subsystem of EMBL GEMs Marinomonas posidonica IVIA Po 181, a genome-scale metabolic model of Marinomonas posidonica IVIA Po 181: 10 reactions and 17 genes.
The model file names no subsystems; reactions are grouped by the subsystem or pathway that their identifiers have in BiGG, VMH, KEGG or MetaCyc, so a group may be only a fragment of its pathway.

1. Alanyl aminopeptidase (cys-gly), EC 3.4.13.18
   Cys-Gly + H2O => L-Cysteine + Glycine  (cytosol)
   Genes: WP_013794856.1 or WP_013796139.1 or WP_013796335.1 or WP_013796956.1

2. Cysteine desulfurase
   L-Cysteine => L-Alanine + Sulfur  (cytosol)
   Genes: WP_013796956.1

3. Sulfate adenyltransferase, EC 2.7.7.4
   ATP + GTP + H2O + Sulfate => Adenosine 5'-phosphosulfate + GDP + Phosphate + Diphosphate  (cytosol)
   Genes: WP_013797843.1 or (WP_013796287.1 and WP_013797357.1)

4. Adenylyl-sulfate kinase, EC 2.7.1.25
   Adenosine 5'-phosphosulfate + ATP => ADP + H+ + 3'-Phosphoadenylyl sulfate  (cytosol)
   Genes: WP_013795264.1

5. Phosphoadenylyl-sulfate reductase (thioredoxin), EC 1.8.4.8
   3'-Phosphoadenylyl sulfate + Reduced thioredoxin => 2 H+ + Adenosine 3',5'-bisphosphate + Sulfite + Oxidized thioredoxin  (cytosol)
   Genes: WP_013795253.1 or WP_013795827.1

6. 3',5'-bisphosphate nucleotidase, EC 3.1.3.7
   H2O + Adenosine 3',5'-bisphosphate => AMP + Phosphate  (cytosol)
   Genes: WP_013794565.1

7. Phosphoadenylyl-sulfate reductase (glutaredoxin), EC 1.8.4.8
   Glutaredoxin (reduced) + 3'-Phosphoadenylyl sulfate => Glutaredoxin (oxidized) + 2 H+ + Adenosine 3',5'-bisphosphate + Sulfite  (cytosol)
   Genes: WP_013795395.1 or WP_013797486.1

8. Serine O-acetyltransferase, EC 2.3.1.30
   Acetyl-CoA + L-Serine <=> O-Acetyl-L-serine + CoA  (cytosol)
   Genes: WP_013795380.1

9. Cysteine synthase, EC 2.5.1.65
   O-Acetyl-L-serine + Hydrogen sulfide => Acetate + L-Cysteine + H+  (cytosol)
   Genes: WP_013796047.1 or WP_013797155.1

10. O-acetyl-L-serine sulfhydrylase, EC 2.5.1.47
   O-Acetyl-L-serine + Thiosulfate => Acetate + S-Sulfo-L-cysteine  (cytosol)
   Genes: WP_013795338.1 or WP_013797155.1

Subsystem: Cysteine Metabolism